A KEGG organism pathway
Organism: Streptomyces flavusporus (Prokaryotes > Bacteria > Actinomycetota > Streptomyces)
Derived from the reference map by orthology, which does not show that the pathway is active here.
Only part of this genome's gene assignments is listed here.

## Reaction sequence 1 (genes listed for only part of it)
(1) D-Glucose 1-phosphate => ADP-glucose. ATP + D-Glucose 1-phosphate <=> Diphosphate + ADP-glucose (R00948, EC 2.7.7.27). Catalysed by glucose-1-phosphate adenylyltransferase: glgC (ACKTSN_05260).
(2) ADP-glucose => Amylose. Reaction R02421.
(3) Amylose <=> Starch (R02110, EC 2.4.1.18). Catalysed by 1,4-alpha-glucan branching enzyme: glgB (ACKTSN_14920), glgB (ACKTSN_44560).
(4) Starch => Maltodextrin. Starch + n H2O <=> (n+1) Maltodextrin (R11261, EC 3.2.1.68). Catalysed by isoamylase: glgX (ACKTSN_10785), glgX (ACKTSN_14840), glgX (ACKTSN_44590).
(5) Maltodextrin <=> 1-alpha-D-[(1->4)-alpha-D-Glucosyl](n-1)-alpha-D-glucopyranoside (R01824, EC 5.4.99.15). Catalysed by (1->4)-alpha-D-glucan 1-alpha-D-glucosylmutase: treY (ACKTSN_10790).
(6) 1-alpha-D-[(1->4)-alpha-D-Glucosyl](n-1)-alpha-D-glucopyranoside => alpha,alpha-Trehalose. 1-alpha-D-[(1->4)-alpha-D-Glucosyl](n-1)-alpha-D-glucopyranoside + H2O <=> alpha,alpha-Trehalose + Maltodextrin (R11256, EC 3.2.1.141). Catalysed by maltooligosyltrehalose trehalohydrolase: treZ (ACKTSN_10815).

## Further reactions
* Starch => D-Glucose 1-phosphate. Starch + Orthophosphate <=> Amylose + D-Glucose 1-phosphate (R02111, EC 2.4.1.1). Catalysed by 4-alpha-glucanotransferase: malQ (ACKTSN_30720).
* D-Glucose 1-phosphate <=> D-Glucose 6-phosphate (R08639, EC 5.4.2.2). Catalysed by phosphoglucomutase: pgm (ACKTSN_44990).
* D-Glucose 6-phosphate <=> D-Fructose 6-phosphate (R00771, EC 5.3.1.9). Catalysed by glucose-6-phosphate isomerase: pgi (ACKTSN_07230), pgi (ACKTSN_34985).
* alpha,alpha'-Trehalose 6-phosphate => alpha,alpha-Trehalose. alpha,alpha'-Trehalose 6-phosphate + H2O <=> alpha,alpha-Trehalose + Orthophosphate (R02778, EC 3.1.3.12). Catalysed by trehalose 6-phosphate phosphatase: otsB (ACKTSN_25545).
* D-Glucose 1-phosphate + ADP-glucose => alpha-Maltose 1-phosphate. ADP-glucose + D-Glucose 1-phosphate <=> ADP + alpha-Maltose 1-phosphate (R11530, EC 2.4.1.342). Catalysed by alpha-maltose-1-phosphate synthase: glgA (ACKTSN_05265).
* Cellulose => Cellobiose. Cellulose + H2O <=> Cellulose + Cellobiose (R02886, EC 3.2.1.91). Catalysed by cellulose 1,4-beta-cellobiosidase: ACKTSN_07710.
* Cellulose => Cellodextrin. Cellulose + H2O <=> Cellulose + Cellodextrin (R11307, EC 3.2.1.4). Catalysed by endoglucanase: ACKTSN_08305, ACKTSN_29665, ACKTSN_38235, ACKTSN_47395.
* Cellodextrin <=> Cellobiose (R11308, EC 3.2.1.4, 3.2.1.91). Catalysed by endoglucanase: ACKTSN_08305, ACKTSN_29665, ACKTSN_38235, ACKTSN_47395; cellulose 1,4-beta-cellobiosidase: ACKTSN_07710.
* Starch <=> Dextrin + Maltose (R02112, EC 3.2.1.1). Catalysed by maltose alpha-D-glucosyltransferase / alpha-amylase: treS (ACKTSN_14910), treS (ACKTSN_44570).
* Maltose => D-Glucose. Maltose + H2O <=> 2 D-Glucose (R00028, EC 3.2.1.20). Catalysed by alpha-glucosidase: ACKTSN_38560, ACKTSN_46120.
* Maltose <=> alpha,alpha-Trehalose (R01557, EC 5.4.99.16). Catalysed by maltose alpha-D-glucosyltransferase / alpha-amylase: treS.
* Maltose => D-Glucose + Amylose. Amylose + n D-Glucose <=> n Maltose (R05196, EC 2.4.1.25). Catalysed by 4-alpha-glucanotransferase: malQ.
* Maltodextrin => Maltose. Maltodextrin + H2O <=> Maltose (R11262, EC 3.2.1.1). Catalysed by maltose alpha-D-glucosyltransferase / alpha-amylase: treS.
* Sucrose => D-Glucose + D-Fructose. Sucrose + H2O <=> D-Fructose + D-Glucose (R00801, EC 3.2.1.20). Catalysed by alpha-glucosidase: ACKTSN_38560, ACKTSN_46120.

This pathway is Starch and sucrose metabolism - Streptomyces flavusporus.
KEGG pathway sflu00500
Class: Metabolism > Carbohydrate metabolism
